# Glycerophospholipid metabolism - Gimesia benthica
KEGG pathway gim00564
Organism: Gimesia benthica (Prokaryotes > Bacteria > Planctomycetota > Gimesia)
Derived from the reference map by orthology, which does not show that the pathway is active here.
Class: Metabolism > Lipid metabolism

Phosphatidylcholine (PC) biosynthesis, PE => PC (module M00091, complete in this genome)
1) Phosphatidylethanolamine => Phosphatidyl-N-methylethanolamine. S-Adenosyl-L-methionine + Phosphatidylethanolamine <=> S-Adenosyl-L-homocysteine + Phosphatidyl-N-methylethanolamine (R02056, EC 2.1.1.17). Catalysed by phosphatidylethanolamine/phosphatidyl-N-methylethanolamine N-methyltransferase: F1728_20640, F1728_30775, F1728_04585.
2) Phosphatidyl-N-methylethanolamine => Phosphatidyl-N-dimethylethanolamine. S-Adenosyl-L-methionine + Phosphatidyl-N-methylethanolamine <=> S-Adenosyl-L-homocysteine + Phosphatidyl-N-dimethylethanolamine (R03424, EC 2.1.1.71). Catalysed by phosphatidylethanolamine/phosphatidyl-N-methylethanolamine N-methyltransferase: F1728_20640, F1728_30775, F1728_04585.
3) Phosphatidyl-N-dimethylethanolamine => Phosphatidylcholine. S-Adenosyl-L-methionine + Phosphatidyl-N-dimethylethanolamine <=> S-Adenosyl-L-homocysteine + Phosphatidylcholine (R01320, EC 2.1.1.71). Catalysed by phosphatidylethanolamine/phosphatidyl-N-methylethanolamine N-methyltransferase: F1728_20640, F1728_30775, F1728_04585.

Phosphatidylethanolamine (PE) biosynthesis, PA => PS => PE (module M00093, complete in this genome)
1) Phosphatidate => CDP-diacylglycerol. CTP + Phosphatidate <=> Diphosphate + CDP-diacylglycerol (R01799, EC 2.7.7.41). Catalysed by phosphatidate cytidylyltransferase: F1728_23230, F1728_21725.
2) CDP-diacylglycerol => Phosphatidylserine. CDP-diacylglycerol + L-Serine <=> CMP + Phosphatidylserine (R01800, EC 2.7.8.8). Catalysed by CDP-diacylglycerol---serine O-phosphatidyltransferase: pssA (F1728_14765).
3) Phosphatidylserine => Phosphatidylethanolamine. Phosphatidylserine <=> Phosphatidylethanolamine + CO2 (R02055, EC 4.1.1.65). Catalysed by phosphatidylserine decarboxylase: F1728_14760.

Further reactions
- 1,2-Diacyl-sn-glycerol => Diacylglycerylhomoserine. 1,2-Diacyl-sn-glycerol + S-Adenosyl-L-methionine <=> Diacylglycerylhomoserine + 5'-Methylthioadenosine (R09072). Catalysed by S-adenosylmethionine-diacylglycerol 3-amino-3-carboxypropyl transferase: F1728_01410.
- sn-Glycero-3-phosphocholine => sn-Glycerol 3-phosphate + Choline. sn-Glycero-3-phosphocholine + H2O <=> Choline + sn-Glycerol 3-phosphate (R01030, EC 3.1.4.46). Catalysed by glycerophosphoryl diester phosphodiesterase: F1728_13340, F1728_22050, F1728_27820, F1728_06390, F1728_20115.
- sn-Glycerol 3-phosphate <=> Glycerone phosphate. sn-Glycerol 3-phosphate + NAD+ <=> Glycerone phosphate + NADH + H+ (R00842, EC 1.1.1.94). Catalysed by glycerol-3-phosphate dehydrogenase (NAD(P)+): F1728_23305.
- 1-Acyl-sn-glycerol 3-phosphate => Phosphatidate. Phosphatidate + CoA <=> 1-Acyl-sn-glycerol 3-phosphate + Acyl-CoA (R02241, EC 2.3.1.51). Catalysed by 1-acyl-sn-glycerol-3-phosphate acyltransferase: F1728_25980, F1728_00175.
- sn-Glycerol 3-phosphate <=> Glycerone phosphate. sn-Glycerol 3-phosphate + NADP+ <=> Glycerone phosphate + NADPH + H+ (R00844, EC 1.1.1.94). Catalysed by glycerol-3-phosphate dehydrogenase (NAD(P)+): F1728_23305.
- sn-Glycerol 3-phosphate <=> Glycerone phosphate. sn-Glycerol 3-phosphate + FAD <=> Glycerone phosphate + FADH2 (R00848, EC 1.1.5.3). Catalysed by glycerol-3-phosphate dehydrogenase: F1728_28690.
- sn-Glycerol 3-phosphate => 1-Acyl-sn-glycerol 3-phosphate. Acyl phosphate + sn-Glycerol 3-phosphate <=> 1-Acyl-sn-glycerol 3-phosphate + Orthophosphate (R12241, EC 2.3.1.275). Catalysed by acyl phosphate:glycerol-3-phosphate acyltransferase: plsY (F1728_10450).
- sn-Glycero-3-phosphoethanolamine => Ethanolamine + sn-Glycerol 3-phosphate. sn-Glycero-3-phosphoethanolamine + H2O <=> Ethanolamine + sn-Glycerol 3-phosphate (R01470, EC 3.1.4.46). Catalysed by glycerophosphoryl diester phosphodiesterase: F1728_13340, F1728_22050, F1728_27820, F1728_06390, F1728_20115.
- 2-Acyl-sn-glycero-3-phosphoethanolamine => Phosphatidylethanolamine. Acyl-[acyl-carrier protein] + 2-Acyl-sn-glycero-3-phosphoethanolamine <=> Acyl-carrier protein + Phosphatidylethanolamine (R04864, EC 2.3.1.40). Catalysed by acyl-[acyl-carrier-protein]-phospholipid O-acyltransferase / long-chain-fatty-acid--[acyl-carrier-protein] ligase: F1728_07765.
- CDP-diacylglycerol => Phosphatidylglycerophosphate. CDP-diacylglycerol + sn-Glycerol 3-phosphate <=> CMP + Phosphatidylglycerophosphate (R01801, EC 2.7.8.5). Catalysed by CDP-diacylglycerol---glycerol-3-phosphate 3-phosphatidyltransferase: pgsA (F1728_00520).
- Phosphatidylglycerophosphate => Phosphatidylglycerol. Phosphatidylglycerophosphate + H2O <=> Phosphatidylglycerol + Orthophosphate (R02029, EC 3.1.3.27). Catalysed by phosphatidylglycerophosphatase A: F1728_26085.
- Phosphatidylglycerol => Cardiolipin. 2 Phosphatidylglycerol <=> Cardiolipin + Glycerol (R07390, EC 2.7.8.-). Catalysed by cardiolipin synthase A/B: cls (F1728_05800).

Modules complete in this genome
- Phosphatidylcholine (PC) biosynthesis, PE => PC (M00091)
- Phosphatidylethanolamine (PE) biosynthesis, PA => PS => PE (M00093)
